# Lipid metabolism > glycerolipid biosynthesis > cardiolipin > cardiolipin synthase

Organism: Brassica rapa
Source: MapMan bin assignment (PLAZA 5.0)

Genes assigned to this bin (1):
- BraA09t38173Z

Identifier: 5.2.8.1
Parent bin: Lipid metabolism > glycerolipid biosynthesis > cardiolipin
